# Protein translocation > nucleus > nucleocytoplasmic transport > nuclear pore complex (NPC) > central subcomplex > nucleoporin (NUP98)

Organism: Tarenaya hassleriana
Source: MapMan bin assignment (PLAZA 5.0)

Genes assigned to this bin (1):
- THA.LOC104806451

Identifier: 23.5.1.1.6.1
Parent bin: Protein translocation > nucleus > nucleocytoplasmic transport > nuclear pore complex (NPC) > central subcomplex
